One subsystem of EMBL GEMs Azorhizobium caulinodans ORS 571, a genome-scale metabolic model of Azorhizobium caulinodans ORS 571: 3 reactions and 1 gene.
The model file names no subsystems; reactions are grouped by the subsystem or pathway that their identifiers have in BiGG, VMH, KEGG or MetaCyc, so a group may be only a fragment of its pathway.

1. Galactose 1 phosphate uridylyltransferase, EC 2.7.7.64
   Alpha-D-Galactose 1-phosphate + H+ + UTP ⇌ Diphosphate + UDPgalactose  (cytosol)

2. Beta-glucuronidase (tryptophanyl)
   H2O + Tryptophanyl-beta-D-glucuronide → D-Glucuronate + H+ + L-Tryptophan  (cytosol)
   Genes: WP_081434105.1

3. Glucuronosyltransferase (tryptophanyl)
   L-Tryptophan + UDP-D-glucuronate ⇌ UDP + Tryptophanyl-beta-D-glucuronide  (cytosol)

Subsystem: Galactose metabolism